NF-kappa B signaling pathway - Callithrix jacchus (white-tufted-ear marmoset)
KEGG pathway cjc04064
Organism: Callithrix jacchus (white-tufted-ear marmoset) (Eukaryotes > Animals > Mammals > Primates)
Genes are placed on KEGG's reference pathway by orthology. The organism may not use every step.
Class: Environmental Information Processing > Signal transduction

Nuclear factor-kappa B (NF-kappa B) is the generic name of a family of transcription factors that function as dimers and regulate genes involved in immunity, inflammation and cell survival. There are several pathways leading to NF-kappa B-activation. The canonical pathway is induced by tumour necrosis factor-alpha (TNF-alpha), interleukin-1 (IL-1) or byproducts of bacterial and viral infections. This pathway relies on IKK- mediated IkappaB-alpha phosphorylation on Ser32 and 36, leading to its degradation, which allows the p50/p65 NF-kappa B dimer to enter the nucleus and activate gene transcription. Atypical pathways are IKK-independent and rely on phosphorylation of IkappaB-alpha on Tyr42 or on Ser residues in IkappaB-alpha PEST domain. The non-canonical pathway is triggered by particular members of the TNFR superfamily, such as lymphotoxin-beta (LT-beta) or BAFF. It involves NIK and IKK-alpha-mediated p100 phosphorylation and processing to p52, resulting in nuclear translocation of p52/RelB heterodimers.

[Interactions and regulation (reference wiring, genes placed by orthology)]
* 100409044 [TRAV]/100896470 [TRBV]/100896987 [TRBV] binds ZAP70.
* ZAP70 activates LAT by phosphorylation.
* LAT activates PLCG1.
* PRKCQ activates CARD10/CARD11/CARD14 by phosphorylation.
* IL1B activates IL1R1.
* IL1R1 activates the complex of IRAK1/IRAK4 + MYD88 + TRAF6.
* The complex of IRAK1/IRAK4 + MYD88 + TRAF6 activates the complex of TAB1/TAB2/TAB3 + MAP3K7.
* LOC103793556 binds SYK.
* SYK activates BTK by phosphorylation.
* The complex of BTK + BLNK activates PLCG2.
* PRKCB activates CARD10/CARD11/CARD14 by phosphorylation.
* TNF activates TNFRSF1A.
* TNFRSF1A activates the complex of TRAF2/TRAF5 + RIPK1 + TRADD.
* The complex of TRAF2/TRAF5 + RIPK1 + TRADD activates the complex of TAB1/TAB2/TAB3 + MAP3K7.
* EDA activates EDAR.
* EDAR binds EDARADD.
* EDARADD binds TRAF6.
* TRAF6 activates the complex of TAB1/TAB2/TAB3 + MAP3K7.
* EDA activates EDA2R.
* EDA2R binds the complex of TRAF3 + TRAF6.
* The complex of TRAF3 + TRAF6 activates the complex of TAB1/TAB2/TAB3 + MAP3K7.
* BIRC2/BIRC3 ubiquitinates RIPK1.
* CYLD inhibits TRAF6.
* MAP3K7 activates IKBKB by phosphorylation.
* IKBKB phosphorylates NFKBIA.
* NFKBIA dissociates from the complex of NFKB1 + RELA.
* The complex of NFKB1 + RELA induces expression of BIRC2/BIRC3, XIAP, BCL2L1, BCL2, GADD45A/GADD45G/GADD45B, TRAF1/TRAF2, BCL2A1, NFKB2, CXCL8, IL1B, TNF, TNFAIP3, NFKBIA, PTGS2, LOC100385441, CXCL2/CXCL1/100400489 [CXCL1_2_3] and VCAM1.
* NFKB1 induces expression of CFLAR.
* CD14 activates TLR4.
* TLR4 activates the complex of TIRAP + MYD88 and the complex of TICAM2 + TICAM1.
* The complex of TICAM2 + TICAM1 activates the complex of RIPK1 + TRAF6.
* The complex of RIPK1 + TRAF6 activates the complex of TAB1/TAB2/TAB3 + MAP3K7.
* The complex of TIRAP + MYD88 activates the complex of IRAK1/IRAK4 + TRAF6.
* The complex of IRAK1/IRAK4 + TRAF6 activates the complex of TAB1/TAB2/TAB3 + MAP3K7.
* TRIM25 ubiquitinates RIGI.
* RIGI activates TRAF2/TRAF6.
* TRAF2/TRAF6 activates the complex of TAB1/TAB2/TAB3 + MAP3K7.
* PPP1R13L inhibits RELA.
* CD40LG activates CD40.
* CD40 binds TRAF6 and the complex of TRAF2 + TRAF3.
* The complex of TRAF2 + TRAF3 activates MAP3K14.
* BIRC2/BIRC3 ubiquitinates TRAF3.
* CSNK2A2 group (CSNK2A2, CSNK2A1, CSNK2B, 100895978 [CSNK2B]) phosphorylates NFKBIA.
* NFKBIA dissociates from the complex of NFKB1 + RELA.
* The complex of NFKB1 + RELA induces expression of BCL2L1 and BCL2A1.
* NFKBIA dissociates from the complex of NFKB1 + RELA.
* The complex of NFKB1 + RELA induces expression of PLAU and BCL2L1.
* TNFSF11 activates TNFRSF11A.
* TNFRSF11A binds the complex of TRAF6 + TRAF2.
* The complex of TRAF6 + TRAF2 activates MAP3K14 and the complex of TAB1/TAB2/TAB3 + MAP3K7.
* The complex of LTA + LTB activates LTBR.
* LTBR binds the complex of TRAF2 + TRAF5 and the complex of TRAF2 + TRAF3.
* The complex of TRAF2 + TRAF5 activates MAP3K14.
* MAP3K14 activates the complex of TAB1/TAB2/TAB3 + MAP3K7.
* The complex of TRAF2 + TRAF3 activates MAP3K14.
* TNFSF14 activates LTBR.
* TNFSF13B activates TNFRSF13C.
* TNFRSF13C binds the complex of TRAF2 + TRAF3.
* The complex of TRAF2 + TRAF3 activates MAP3K14 and BTK.
* BTK activates the complex of IKBKG + IKBKB.
* EDA2R binds the complex of TRAF3 + TRAF6.
* The complex of TRAF3 + TRAF6 activates MAP3K14.
* The complex of RELB + NFKB2 induces expression of CCL13, CCL19, CCL21, CXCL12, TNFSF13B and ICAM1.

[Genes]
* VCAM1 (100385357): vascular cell adhesion protein 1 [K06527]
* LOC100385441 (100385441): C-C motif chemokine 4-like isoform X1 [K12964]
* CD40 (100385800): tumor necrosis factor receptor superfamily member 5 precursor [K03160]
* TNFSF14 (100386513): tumor necrosis factor ligand superfamily member 14 [K05477]
* EDAR (100387176): tumor necrosis factor receptor superfamily member EDAR isoform X1 [K05162]
* TRAF3 (100387401): TNF receptor-associated factor 3 isoform X1 [K03174]
* TRAF5 (100388423): TNF receptor-associated factor 5 isoform X3 [K09849]
* RELA (100388493): transcription factor p65 isoform X1 [K04735]
* CSNK2A2 (100388528): casein kinase II subunit alpha' isoform X1 [K03097; EC 2.7.11.1]
* TNFRSF13C (100388927): tumor necrosis factor receptor superfamily member 13C isoform X2 [K05151]
* TRAF1 (100389116): TNF receptor-associated factor 1 [K03172]
* MALT1 (100389353): mucosa-associated lymphoid tissue lymphoma translocation protein 1 isoform X1 [K07369; EC 3.4.22.-]
* CXCL2 (100389870): C-X-C motif chemokine 2 [K05505]
* CD40LG (100390012): CD40 ligand [K03161]
* LYN (100390096): tyrosine-protein kinase Lyn isoform X1 [K05854; EC 2.7.10.2]
* IKBKG (100390258): NF-kappa-B essential modulator isoform X1 [K07210]
* PLCG2 (100390347): 1-phosphatidylinositol 4,5-bisphosphate phosphodiesterase gamma-2 [K05859; EC 3.1.4.11]
* CXCL8 (100390587): interleukin-8 [K10030]
* LBP (100390723): lipopolysaccharide-binding protein isoform X2 [K05399]
* ZAP70 (100390922): tyrosine-protein kinase ZAP-70 isoform X2 [K07360; EC 2.7.10.2]
* TRIM25 (100392057): E3 ubiquitin/ISG15 ligase TRIM25 isoform X1 [K10652; EC 2.3.2.27]
* IKBKB (100393096): inhibitor of nuclear factor kappa-B kinase subunit beta isoform X2 [K07209; EC 2.7.11.10]
* PIAS4 (100393272): E3 SUMO-protein ligase PIAS4 isoform X1 [K16065; EC 2.3.2.27]
* TNFRSF11A (100393710): tumor necrosis factor receptor superfamily member 11A isoform X1 [K05147]
* CFLAR (100393782): CASP8 and FADD-like apoptosis regulator isoform X1 [K04724]
* ICAM1 (100393866): intercellular adhesion molecule 1 [K06490]
* IL1R1 (100393945): interleukin-1 receptor type 1 isoform X1 [K04386]
* GADD45A (100394399): growth arrest and DNA damage-inducible protein GADD45 alpha isoform X1 [K04402]
* BIRC2 (100394418): baculoviral IAP repeat-containing protein 2 isoform X1 [K16060]
* SYK (100394657): tyrosine-protein kinase SYK isoform X1 [K05855; EC 2.7.10.2]
* TRAF6 (100395364): TNF receptor-associated factor 6 isoform X2 [K03175; EC 2.3.2.27]
* NFKB2 (100395882): nuclear factor NF-kappa-B p100 subunit isoform X1 [K04469]
* TNFAIP3 (100397002): tumor necrosis factor alpha-induced protein 3 isoform X2 [K11859; EC 3.4.19.12]
* LTA (100397110): lymphotoxin-alpha [K05468]
* TNFRSF1A (100397418): tumor necrosis factor receptor superfamily member 1A isoform X1 [K03158]
* BLNK (100397439): B-cell linker protein isoform X1 [K07371]
* CCL19 (100397452): C-C motif chemokine 19 [K05512]
* TNF (100397484): tumor necrosis factor [K03156]
* PLCG1 (100397497): 1-phosphatidylinositol 4,5-bisphosphate phosphodiesterase gamma-1 [K01116; EC 3.1.4.11]
* CCL21 (100397816): C-C motif chemokine 21 [K16062]
* CARD10 (100397825): caspase recruitment domain-containing protein 10 [K20912]
* LTB (100397848): lymphotoxin-beta isoform X2 [K03157]
* PPP1R13L (100398829): relA-associated inhibitor isoform X1 [K27356]
* TAB1 (100398947): TGF-beta-activated kinase 1 and MAP3K7-binding protein 1 [K04403]
* TLR4 (100399012): toll-like receptor 4 isoform X1 [K10160]
* BIRC3 (100399118): baculoviral IAP repeat-containing protein 3 isoform X1 [K16060]
* TNFSF13B (100399491): tumor necrosis factor ligand superfamily member 13B [K05476]
* CARD11 (100400232): caspase recruitment domain-containing protein 11 isoform X1 [K07367]
* 100400489: C-X-C motif chemokine 2 [K05505]
* EDA2R (100400510): LOW QUALITY PROTEIN: tumor necrosis factor receptor superfamily member 27 [K05163]
* MAP3K14 (100401112): mitogen-activated protein kinase kinase kinase 14 isoform X1 [K04466; EC 2.7.11.25]
* TRADD (100401347): tumor necrosis factor receptor type 1-associated DEATH domain protein isoform X3 [K03171]
* TNFSF11 (100401379): tumor necrosis factor ligand superfamily member 11 [K05473]
* LTBR (100401524): tumor necrosis factor receptor superfamily member 3 isoform X1 [K03159]
* TAB3 (100401610): TGF-beta-activated kinase 1 and MAP3K7-binding protein 3 isoform X1 [K12793]
* CSNK2B (100401722): casein kinase II subunit beta isoform X1 [K03115]
* CXCL1 (100401955): growth-regulated alpha protein [K05505]
* BCL2L1 (100401978): bcl-2-like protein 1 [K04570]
* PIDD1 (100402158): p53-induced death domain-containing protein 1 isoform X4 [K10130]
* NFKBIA (100402266): NF-kappa-B inhibitor alpha [K04734]
* XIAP (100402341): E3 ubiquitin-protein ligase XIAP [K04725; EC 2.3.2.27]
* ATM (100402387): serine-protein kinase ATM isoform X1 [K04728; EC 2.7.11.1]
* CXCL12 (100402880): stromal cell-derived factor 1 isoform X1 [K10031]
* IRAK4 (100402978): interleukin-1 receptor-associated kinase 4 isoform X3 [K04733; EC 2.7.11.1]
* MAP3K7 (100403175): mitogen-activated protein kinase kinase kinase 7 isoform X1 [K04427; EC 2.7.11.25]
* RELB (100403406): transcription factor RelB isoform X1 [K09253]
* PARP1 (100403519): poly [ADP-ribose] polymerase 1 [K24070; EC 2.4.2.30]
* TRAF2 (100404226): TNF receptor-associated factor 2 [K03173; EC 2.3.2.27]
* ERC1 (100404300): ELKS/Rab6-interacting/CAST family member 1 isoform X1 [K16072]
* GADD45G (100405303): growth arrest and DNA damage-inducible protein GADD45 gamma [K04402]
* TICAM1 (100405343): TIR domain-containing adapter molecule 1 [K05842]
* LY96 (100405930): lymphocyte antigen 96 isoform X1 [K05400]
* EDA (100406335): ectodysplasin-A isoform X1 [K05480]
* BTK (100406337): tyrosine-protein kinase BTK isoform X1 [K07370; EC 2.7.10.2]
* IL1B (100406769): interleukin-1 beta isoform X1 [K04519]
* PTGS2 (100407639): prostaglandin G/H synthase 2 [K11987; EC 1.14.99.1]
* CYLD (100407645): ubiquitin carboxyl-terminal hydrolase CYLD [K08601; EC 3.4.19.12]
* UBE2I (100407836): SUMO-conjugating enzyme UBC9 [K10577]
* RIGI (100408692): antiviral innate immune response receptor RIG-I [K12646; EC 5.6.2.6]
* BCL2 (100408947): apoptosis regulator Bcl-2 [K02161]
* EDARADD (100408982): ectodysplasin-A receptor-associated adapter protein isoform X2 [K23324]
* 100409044: T cell receptor alpha chain V region [K10784]
* TICAM2 (100409449): TIR domain-containing adapter molecule 2 [K05409]
* TIRAP (100409771): toll/interleukin-1 receptor domain-containing adapter protein isoform X1 [K05403]
* PRKCB (100410136): protein kinase C beta type isoform X1 [K19662; EC 2.7.11.13]
* LCK (100410584): tyrosine-protein kinase Lck isoform X1 [K05856; EC 2.7.10.2]
* BCL2A1 (100410695): bcl-2-related protein A1 [K02162]
* CCL13 (100411407): LOW QUALITY PROTEIN: C-C motif chemokine 13 [K16595]
* PLAU (100411934): urokinase-type plasminogen activator [K01348; EC 3.4.21.73]
* GADD45B (100412572): growth arrest and DNA damage-inducible protein GADD45 beta [K04402]
* MYD88 (100413151): myeloid differentiation primary response protein MyD88 isoform X1 [K04729]
* CSNK2A1 (100414021): LOW QUALITY PROTEIN: casein kinase II subunit alpha [K03097; EC 2.7.11.1]
* BCL10 (100414055): B-cell lymphoma/leukemia 10 [K07368]
* TAB2 (100414129): TGF-beta-activated kinase 1 and MAP3K7-binding protein 2 isoform X1 [K04404]
* IRAK1 (100414273): interleukin-1 receptor-associated kinase 1 isoform X1 [K04730; EC 2.7.11.1]
* LAT (100414442): linker for activation of T-cells family member 1 isoform X1 [K07362]
* CARD14 (100414641): caspase recruitment domain-containing protein 14 isoform X1 [K20913]
* PRKCQ (100415241): protein kinase C theta type isoform X2 [K18052; EC 2.7.11.13]
* NFKB1 (100415321): nuclear factor NF-kappa-B p105 subunit isoform X1 [K02580]
* RIPK1 (100415562): receptor-interacting serine/threonine-protein kinase 1 isoform X1 [K02861; EC 2.7.11.1]
* CD14 (100895453): monocyte differentiation antigen CD14 [K04391]
* 100895978: LOW QUALITY PROTEIN: casein kinase II subunit beta [K03115]
* 100896470: T-cell receptor beta chain V region [K10785]
* 100896987: T-cell receptor beta chain V region [K10785]
* LOC103793556 (103793556): immunoglobulin heavy variable 1-18 [K06856]

[Compounds on the reference map, across all species]
Calcium cation; Diacylglycerol; D-myo-Inositol 1,4,5-trisphosphate

[Related pathways]
* Proteasome; Calcium signaling pathway; Cytokine-cytokine receptor interaction; Ubiquitin mediated proteolysis; Apoptosis; Osteoclast differentiation; Toll-like receptor signaling pathway; RIG-I-like receptor signaling pathway; T cell receptor signaling pathway; B cell receptor signaling pathway
